Protein modification > phosphorylation > TKL protein kinase superfamily > LRR-VIII protein kinase families
Ceratophyllum demersum, MapMan bin assignment (PLAZA 5.0)

Identifier: 18.4.1.8
Parent bin: Protein modification > phosphorylation > TKL protein kinase superfamily
Child terms with annotated genes: Protein modification > phosphorylation > TKL protein kinase superfamily > LRR-VIII protein kinase families > protein kinase (LRR-VIII-1) (7); Protein modification > phosphorylation > TKL protein kinase superfamily > LRR-VIII protein kinase families > protein kinase (LRR-VIII-2) (3)

Protein modification > phosphorylation > TKL protein kinase superfamily > LRR-VIII protein kinase families > protein kinase (LRR-VIII-1) (7):
CDE02G3675, CDE12G0147, CDE02G4532, CDE06G2284, CDE04G2889, CDE12G0942, CDE05G2074

Protein modification > phosphorylation > TKL protein kinase superfamily > LRR-VIII protein kinase families > protein kinase (LRR-VIII-2) (3):
CDE06G0863, CDE04G2853, CDE10G0561
